Organism: Flexivirga caeni. Proteins placed by automatic annotation (unreviewed entries).

Sub-pathway: L-leucine from 3-methyl-2-oxobutanoate
Step 1 of 4: 2-isopropylmalate synthase (EC 2.3.3.13). Genes: leuA (EFY87_14575, A0A3M9M6E0)
  3-methyl-2-oxobutanoate + acetyl-CoA + H2O = (2S)-2-isopropylmalate + CoA + H(+) [RHEA:21524]
Step 2 of 4: 3-isopropylmalate dehydratase (EC 4.2.1.33). Genes: leuD (EFY87_07450, A0A3M9MCJ7), leuC (EFY87_07445, A0A3M9MEI9)
  (2R,3S)-3-isopropylmalate = (2S)-2-isopropylmalate [RHEA:32287]
Step 3 of 4: 3-isopropylmalate dehydrogenase (EC 1.1.1.85). Genes: leuB (EFY87_11390, A0A3M9M6W6)
  (2R,3S)-3-isopropylmalate + NAD(+) = 4-methyl-2-oxopentanoate + CO2 + NADH [RHEA:32271]
Step 4 of 4: branched-chain-amino-acid transaminase (EC 2.6.1.42). Genes: EFY87_11395 (A0A3M9M6Y3)
  L-valine + 2-oxoglutarate = 3-methyl-2-oxobutanoate + L-glutamate [RHEA:24813]
  L-leucine + 2-oxoglutarate = 4-methyl-2-oxopentanoate + L-glutamate [RHEA:18321]
  L-isoleucine + 2-oxoglutarate = (S)-3-methyl-2-oxopentanoate + L-glutamate [RHEA:24801]

Pathway: L-leucine biosynthesis (amino-acid biosynthesis) in Flexivirga caeni.
